Organism: Plasmodium knowlesi strain H. Proteins placed by automatic annotation (unreviewed entries).

Other members. Genes: PKNH_1421400 (A0A384KDU1)

Pathway: L-lysine degradation via saccharopine pathway (amino-acid degradation) in Plasmodium knowlesi strain H.
